arsenate detoxification I in Ascophyllum nodosum
Subsystem of 16bestgem Ascophyllum nodosum MALE, a genome-scale metabolic model of Ascophyllum nodosum. It holds 3 reactions and 6 genes.

1. ATPase-coupled arsenite transmembrane transporter (RXN-22366)
   ATP [cytosol] + an arsenite-[ArsD arsenite metallochaperone] complex [cytosol] + 4 H2O [cytosol] → ADP [cytosol] + phosphate [cytosol] + arsenous acid [extracellular] + an [ArsD arsenite metallochaperone] [cytosol] + H+ [cytosol]
   Genes: (A_nodosum_M_contig318_66_1) or (A_nodosum_M_contig12_10_1) or (A_nodosum_M_contig74_85_2)

2. arsenate reductase (glutaredoxin) (RXN-982)
   arsenate + glutathione + a reduced glutaredoxin + 2 H+ → arsenous acid + a [glutaredoxin]-glutathione disulfide + H2O  (cytosol)
   Genes: (A_nodosum_M_contig769_17_3) or (A_nodosum_M_contig405_20_1) or (A_nodosum_M_contig4290_2_2)

3. RXN-21019
   arsenous acid + 3 glutathione → arsenic triglutathione + 3 H2O  (cytosol)

Genes: A_nodosum_M_contig318_66_1, A_nodosum_M_contig12_10_1, A_nodosum_M_contig74_85_2, A_nodosum_M_contig769_17_3, A_nodosum_M_contig405_20_1, A_nodosum_M_contig4290_2_2